# One carbon pool by folate - Cebidichthys violaceus (monkeyface prickleback)
KEGG pathway cve00670
Organism: Cebidichthys violaceus (monkeyface prickleback) (Eukaryotes > Animals > Fishes > other Teleostei)
The steps and any description are KEGG's general ones. This genome's genes are matched to them by orthology.
Class: Metabolism > Metabolism of cofactors and vitamins

C1-unit interconversion, eukaryotes (module M00141, complete in this genome):
Step 1: Tetrahydrofolate <=> 5,10-Methylenetetrahydrofolate. 5,10-Methylenetetrahydrofolate + Glycine + H2O <=> Tetrahydrofolate + L-Serine (R00945, EC 2.1.2.1). Catalysed by glycine hydroxymethyltransferase: shmt2 (137873900), 137878218, 137889399.
Step 2: 5,10-Methylenetetrahydrofolate <=> 5,10-Methenyltetrahydrofolate. 5,10-Methylenetetrahydrofolate + NADP+ <=> 5,10-Methenyltetrahydrofolate + NADPH (R01220, EC 1.5.1.5). Catalysed by methylenetetrahydrofolate dehydrogenase (NADP+) / methenyltetrahydrofolate cyclohydrolase / formyltetrahydrofolate synthetase: mthfd1b (137880301). Alternatively: 5,10-Methylenetetrahydrofolate + NAD+ <=> 5,10-Methenyltetrahydrofolate + NADH (R01218, EC 1.5.1.15). Catalysed by methylenetetrahydrofolate dehydrogenase(NAD+) / 5,10-methenyltetrahydrofolate cyclohydrolase: mthfd2 (137867009), 137867472.
Step 3: 5,10-Methenyltetrahydrofolate <=> 10-Formyltetrahydrofolate. 5,10-Methenyltetrahydrofolate + H2O <=> 10-Formyltetrahydrofolate + H+ (R01655, EC 3.5.4.9). Catalysed by methylenetetrahydrofolate dehydrogenase (NADP+) / methenyltetrahydrofolate cyclohydrolase / formyltetrahydrofolate synthetase: mthfd1b; methylenetetrahydrofolate dehydrogenase(NAD+) / 5,10-methenyltetrahydrofolate cyclohydrolase: mthfd2, 137867472.
Step 4: 10-Formyltetrahydrofolate <=> Tetrahydrofolate. Tetrahydrofolate + Formate + ATP <=> ADP + Orthophosphate + 10-Formyltetrahydrofolate (R00943, EC 6.3.4.3). Catalysed by methylenetetrahydrofolate dehydrogenase (NADP+) / methenyltetrahydrofolate cyclohydrolase / formyltetrahydrofolate synthetase: mthfd1b; monofunctional C1-tetrahydrofolate synthase, mitochondrial: mthfd1l (137882383).

Methionine degradation (module M00035, complete in this genome):
Step 1: L-Methionine => S-Adenosyl-L-methionine. Orthophosphate + Diphosphate + S-Adenosyl-L-methionine <=> ATP + L-Methionine + H2O (R00177, EC 2.5.1.6). Catalysed by S-adenosylmethionine synthetase: mat2ab (137867122), mat2aa (137868990), mat2al (137869218), mat1a (137880599), 137891928.
Step 2: S-Adenosyl-L-methionine => S-Adenosyl-L-homocysteine. S-Adenosyl-L-methionine + DNA cytosine <=> S-Adenosyl-L-homocysteine + 5-Methylcytosine in DNA (R04858, EC 2.1.1.37). Catalysed by DNA (cytosine-5)-methyltransferase 1: dnmt1 (137885550); DNA (cytosine-5)-methyltransferase 3: 137870953, 137880253.
Step 3: S-Adenosyl-L-homocysteine => L-Homocysteine. S-Adenosyl-L-homocysteine + H2O <=> Adenosine + L-Homocysteine (R00192, EC 3.13.2.1). Catalysed by adenosylhomocysteinase: ahcy (137868000), 137873661, ahcyl2b (137877140), 137881138, ahcyl1 (137889278).
Step 4: L-Serine + L-Homocysteine => L-Cystathionine. L-Serine + L-Homocysteine <=> L-Cystathionine + H2O (R01290, EC 4.2.1.22). Catalysed by cystathionine beta-synthase: cbsa (137879013).

Betaine biosynthesis, choline => betaine (module M00555, complete in this genome):
Step 1: Choline => Betaine aldehyde. Choline + Acceptor <=> Betaine aldehyde + Reduced acceptor (R01025, EC 1.1.99.1). Catalysed by choline dehydrogenase: chdh (137889478).
Step 2: Betaine aldehyde => Betaine. Betaine aldehyde + NAD+ + H2O <=> Betaine + NADH + 2 H+ (R02565, EC 1.2.1.8). Catalysed by aldehyde dehydrogenase family 7 member A1: aldh7a1 (137870298). Alternatively: Betaine aldehyde + NADP+ + H2O <=> Betaine + NADPH + 2 H+ (R02566, EC 1.2.1.8). Catalysed by aldehyde dehydrogenase family 7 member A1: aldh7a1.

Betaine metabolism, animals, betaine => glycine (module M00974, complete in this genome):
Step 1: Betaine => N,N-Dimethylglycine. Betaine + L-Homocysteine <=> N,N-Dimethylglycine + L-Methionine (R02821, EC 2.1.1.5). Catalysed by betaine-homocysteine S-methyltransferase: 137866901, 137866902, 137866973, 137867003, 137868758, 137869252.
Step 2: N,N-Dimethylglycine => Sarcosine. N,N-Dimethylglycine + Tetrahydrofolate + Electron-transferring flavoprotein <=> Sarcosine + 5,10-Methylenetetrahydrofolate + Reduced electron-transferring flavoprotein (R01565, EC 1.5.8.4). Catalysed by dimethylglycine dehydrogenase: dmgdh (137869251).
Step 3: Sarcosine => Glycine. Sarcosine + Tetrahydrofolate + Electron-transferring flavoprotein <=> Glycine + 5,10-Methylenetetrahydrofolate + Reduced electron-transferring flavoprotein (R00611, EC 1.5.8.3). Catalysed by sarcosine dehydrogenase: sardh (137868856).

Further reactions:
  L-Cystathionine => L-Cysteine. L-Cystathionine + H2O <=> L-Cysteine + Ammonia + 2-Oxobutanoate (R01001, EC 4.4.1.1). Catalysed by cystathionine gamma-lyase: 137870328.
  Tetrahydrofolate <=> 5,10-Methylenetetrahydrofolate. [Protein]-S8-aminomethyldihydrolipoyllysine + Tetrahydrofolate <=> Dihydrolipoylprotein + 5,10-Methylenetetrahydrofolate + Ammonia (R04125, EC 2.1.2.10). Catalysed by glycine cleavage system T protein (aminomethyltransferase): amt (137889428).
  5,10-Methylenetetrahydrofolate => 5-Methyltetrahydrofolate. 5-Methyltetrahydrofolate + NADP+ <=> 5,10-Methylenetetrahydrofolate + NADPH + H+ (R01224, EC 1.5.1.53). Catalysed by methylenetetrahydrofolate reductase (NADPH): mthfr (137889730).
  5,10-Methylenetetrahydrofolate <=> Dihydrofolate. dUMP + 5,10-Methylenetetrahydrofolate <=> Dihydrofolate + dTMP (R02101, EC 2.1.1.45). Catalysed by thymidylate synthase: tyms (137871898).
  Dihydrofolate <=> Tetrahydrofolate. Tetrahydrofolate + NAD+ <=> Dihydrofolate + NADH + H+ (R00936, EC 1.5.1.3). Catalysed by dihydrofolate reductase: zgc:153031 (137881230), dhfr (137890164).
  Dihydrofolate <=> Tetrahydrofolate. Tetrahydrofolate + NADP+ <=> Dihydrofolate + NADPH + H+ (R00939, EC 1.5.1.3). Catalysed by dihydrofolate reductase: zgc:153031, dhfr.
  5,10-Methenyltetrahydrofolate => Folinic acid. Folinic acid <=> 5,10-Methenyltetrahydrofolate + H2O (R02300, EC 2.1.2.10). Catalysed by glycine cleavage system T protein (aminomethyltransferase): amt.
  Folinic acid => 5,10-Methenyltetrahydrofolate. ATP + Folinic acid + H+ <=> ADP + Orthophosphate + 5,10-Methenyltetrahydrofolate (R02301, EC 6.3.3.2). Catalysed by 5-formyltetrahydrofolate cyclo-ligase: mthfs (137887645).
  5,10-Methenyltetrahydrofolate <=> 5-Formiminotetrahydrofolate. 5-Formiminotetrahydrofolate + H+ <=> 5,10-Methenyltetrahydrofolate + Ammonia (R02302, EC 4.3.1.4). Catalysed by glutamate formiminotransferase / formiminotetrahydrofolate cyclodeaminase: ftcd (137887389).
  5-Formiminotetrahydrofolate <=> Tetrahydrofolate. 5-Formiminotetrahydrofolate + L-Glutamate <=> Tetrahydrofolate + N-Formimino-L-glutamate (R02287, EC 2.1.2.5). Catalysed by glutamate formiminotransferase / formiminotetrahydrofolate cyclodeaminase: ftcd.
  5,10-Methenyltetrahydrofolate => Tetrahydrofolate. 5'-Phosphoribosylglycinamide + 5,10-Methenyltetrahydrofolate + H2O <=> 5'-Phosphoribosyl-N-formylglycinamide + Tetrahydrofolate (R04326, EC 2.1.2.2). Catalysed by phosphoribosylamine--glycine ligase / phosphoribosylglycinamide formyltransferase / phosphoribosylformylglycinamidine cyclo-ligase: gart (137878946).
  Folinic acid => Tetrahydrofolate. Folinic acid + L-Glutamate <=> Tetrahydrofolate + N-Formyl-L-glutamate (R03189, EC 2.1.2.5). Catalysed by glutamate formiminotransferase / formiminotetrahydrofolate cyclodeaminase: ftcd.
  10-Formyltetrahydrofolate => Tetrahydrofolate. 10-Formyltetrahydrofolate + NADP+ + H2O <=> Tetrahydrofolate + CO2 + NADPH + H+ (R00941, EC 1.5.1.6). Catalysed by formyltetrahydrofolate dehydrogenase: aldh1l1 (137874055), aldh1l2 (137877271).
  10-Formyltetrahydrofolate <=> Tetrahydrofolate. 10-Formyltetrahydrofolate + 5'-Phosphoribosylglycinamide <=> Tetrahydrofolate + 5'-Phosphoribosyl-N-formylglycinamide (R04325, EC 2.1.2.2). Catalysed by phosphoribosylamine--glycine ligase / phosphoribosylglycinamide formyltransferase / phosphoribosylformylglycinamidine cyclo-ligase: gart.
  10-Formyltetrahydrofolate <=> Tetrahydrofolate. 10-Formyltetrahydrofolate + 1-(5'-Phosphoribosyl)-5-amino-4-imidazolecarboxamide <=> Tetrahydrofolate + 1-(5'-Phosphoribosyl)-5-formamido-4-imidazolecarboxamide (R04560, EC 2.1.2.3). Catalysed by phosphoribosylaminoimidazolecarboxamide formyltransferase / IMP cyclohydrolase: atic (137887856).
  Glycine + S-Adenosyl-L-methionine => Sarcosine + S-Adenosyl-L-homocysteine. S-Adenosyl-L-methionine + Glycine <=> S-Adenosyl-L-homocysteine + Sarcosine (R00367, EC 2.1.1.20). Catalysed by glycine N-methyltransferase: gnmt (137877643).
  L-Homocysteine => L-Methionine. S-Methyl-L-methionine + L-Homocysteine <=> 2 L-Methionine (R11063, EC 2.1.1.10). Catalysed by homocysteine S-methyltransferase: zgc:172121 (137883722).
  Folate => Tetrahydrofolate. Tetrahydrofolate + 2 NAD+ <=> Folate + 2 NADH + 2 H+ (R00937, EC 1.5.1.3). Catalysed by dihydrofolate reductase: zgc:153031, dhfr.
  Folate => Tetrahydrofolate. Tetrahydrofolate + 2 NADP+ <=> Folate + 2 NADPH + 2 H+ (R00940, EC 1.5.1.3). Catalysed by dihydrofolate reductase: zgc:153031, dhfr.
  Folate <=> Dihydrofolate. Dihydrofolate + NAD+ <=> Folate + NADH + H+ (R02235, EC 1.5.1.3). Catalysed by dihydrofolate reductase: zgc:153031, dhfr.
  Folate <=> Dihydrofolate. Dihydrofolate + NADP+ <=> Folate + NADPH + H+ (R02236, EC 1.5.1.3). Catalysed by dihydrofolate reductase: zgc:153031, dhfr.

Other genes on the map:
  gldc (137879953): (RefSeq) glycine dehydrogenase (decarboxylating), mitochondrial [K00281; EC 1.4.4.2]
  dldh (137881390): (RefSeq) dihydrolipoyl dehydrogenase, mitochondrial [K00382; EC 1.8.1.4]
  137881811: glycine cleavage system H protein [K02437]
  gcshb (137887886): glycine cleavage system H protein [K02437]

Modules complete in this genome:
  Methionine degradation (M00035)
  C1-unit interconversion, eukaryotes (M00141)
  Cysteine biosynthesis, homocysteine + serine => cysteine (M00338)
  Betaine biosynthesis, choline => betaine (M00555)
  Glycine cleavage system (M00621)
  Betaine metabolism, animals, betaine => glycine (M00974)
